Organism: Mus musculus (translated from human by orthology)

Regulation collected from pathway and interaction resources:
Phosphorylation at Thr806 by Prkd1 [SIGNOR; PMID 17442957]

Target: Tlr5
Identifier: Q9JLF7
Protein name: Toll-like receptor 5